# LOC106297736 targets

Organism: Brassica oleracea
Source: PlantRegMap

Genes with the motif in their promoter (749):
LOC106295752, LOC106328020, LOC106326440, LOC106299561, LOC106311946, LOC106316851, LOC106311571, LOC106307929, LOC106340641, LOC106341578, LOC106305011, LOC106334856, LOC106316171, LOC106326509, LOC106303457, LOC106337845, LOC106299917, LOC106323308, LOC106339472, LOC106329043, TRNAF-GAA, LOC106301000, LOC106334175, LOC106339514, LOC106301757,
LOC106307487, LOC106309783, LOC106324068, LOC106342573, LOC106296759, LOC106319258, LOC106337526, LOC106336939, LOC106313836, LOC106315230, LOC106341292, LOC106334166, LOC106336462, LOC106293181, LOC106305127, LOC106332555, LOC106310788, LOC106297391, LOC106304393, LOC106330233, LOC106320247, LOC106302578, LOC106318439, LOC106324055, LOC106312050,
LOC106297988, LOC106319651, LOC106335744, LOC106312831, LOC106336503, LOC106336005, orf448, LOC106306026, LOC106332328, LOC106344055, LOC106303915, LOC106338288, LOC106318305, LOC106314573, LOC106325364, LOC106323113, LOC106333334, LOC106299255, LOC106302711, LOC106308435, LOC106315159, LOC106325709, LOC106305313, LOC106330455, LOC106297406,
LOC106309642, LOC106342484, LOC106336391, LOC106329663, LOC106341202, LOC106318192, LOC106317926, LOC106324130, LOC106297464, LOC106302323, LOC106319435, TRNAA-UGC, LOC106336753, LOC106319949, LOC106340273, LOC106338665, LOC106318191, LOC106317517, LOC106328283, LOC106340825, LOC106338825, LOC106306123, LOC106312578, LOC106313459, LOC106318537,
LOC106331477, LOC106339585, LOC106298473, LOC106318550, LOC106318424, LOC106334570, LOC106317830, LOC106333231, LOC106331250, LOC106305594, LOC106308278, LOC106317871, LOC106299284, LOC106337621, LOC106339572, LOC106336060, LOC106310645, LOC106292605, LOC106297645, LOC106331133, LOC106297728, LOC106342776, LOC106296602, LOC106297998, LOC106301256,
LOC106334532, LOC106313375, LOC106344443, LOC106314044, LOC106304579, LOC106299373, LOC106334374, LOC106327311, LOC106344941, LOC106323398, LOC106296205, LOC106297794, LOC106327490, LOC106302360, LOC106335631, LOC106336841, LOC106319935, LOC106295470, LOC106344875, LOC106307226, LOC106336007, LOC106326829, LOC106304026, TRNAL-UAG, LOC106324334,
LOC106300877, LOC106314041, LOC106303179, LOC106329863, LOC106306369, LOC106337271, LOC106339687, LOC106314019, LOC106337174, LOC106340336, LOC106327028, LOC106343817, LOC106326433, LOC106337396, LOC106335139, LOC106337377, LOC106302550, LOC106296349, LOC106338584, LOC106302549, LOC106307196, LOC106335773, LOC106325462, LOC106330816, LOC106305199,
LOC106319051, LOC106297223, LOC106314165, LOC106305043, LOC106336485, LOC106330016, LOC106312366, LOC106329107, LOC106299607, LOC106303297, LOC106338378, LOC106310362, LOC106320110, LOC106320238, LOC106344306, LOC106320291, TRNAV-UAC, LOC106331524, LOC106338660, LOC106317832, LOC106292693, LOC106295206, LOC106308551, LOC106312249, LOC106298609,
LOC106338236, LOC106329755, LOC106334948, LOC106304071, LOC106327095, LOC106316064, LOC106342317, LOC106309735, LOC106308671, LOC106299053, LOC106314865, LOC106300901, LOC106322250, LOC106333210, LOC106320421, LOC106342860, LOC106334484, LOC106308890, LOC106297471, LOC106310869, LOC106322850, LOC106324707, LOC106344430, LOC106294647, LOC106324106,
LOC106304109, LOC106312191, LOC106292565, LOC106331549, LOC106327772, LOC106298993, LOC106332613, LOC106297265, LOC106295265, LOC106293010, LOC106336762, LOC106315670, LOC106315811, LOC106319272, LOC106297181, LOC106319937, LOC106320416, LOC106334656, LOC106298254, LOC106319834, LOC106328070, LOC106314524, LOC106317812, LOC106324049, LOC106326940,
LOC106340429, LOC106309495, LOC106312705, LOC106331627, LOC106333400, LOC106301213, LOC106339173, LOC106327327, LOC106336881, LOC106312397, LOC106297563, LOC106294597, LOC106297434, LOC106300095, LOC106301472, LOC106320840, LOC106302301, LOC106324290, LOC106323329, LOC106334296, LOC106335886, LOC106336928, LOC106303918, LOC106345048, LOC106302789,
LOC106297999, LOC106318831, LOC106307863, LOC106341929, LOC106293205, LOC106302090, LOC106338846, LOC106311959, LOC106320821, LOC106323792, LOC106315762, LOC106334197, LOC106315711, LOC106342622, LOC106338455, LOC106304233, LOC106337835, LOC106323968, LOC106312693, LOC106335915, LOC106322633, LOC106336151, LOC106342977, LOC106308843, LOC106302638,
LOC106305151, LOC106312635, LOC106338971, LOC106307463, LOC106329418, LOC106331978, LOC106313035, LOC106330725, LOC106323172, LOC106306576, LOC106298333, LOC106330891, LOC106323562, LOC106324332, LOC106324922, LOC106302731, LOC106323050, LOC106301714, LOC106295534, LOC106316210, LOC106314279, LOC106311886, LOC106341098, LOC106323075, LOC106297376,
LOC106309392, LOC106337577, LOC106320118, LOC106319068, LOC106292178, LOC106297958, LOC106339810, LOC106323657, LOC106312690, LOC106295571, LOC106319096, TRNAP-AGG, LOC106302791, LOC106343466, LOC106332728, LOC106330214, LOC106344026, LOC106296525, LOC106319769, LOC106312832, LOC106307432, LOC106309028, LOC106332115, LOC106338395, LOC106309644,
LOC106317362, LOC106320380, orf120, LOC106300294, LOC106296276, LOC106311758, LOC106292177, LOC106302428, LOC106323147, LOC106334771, LOC106341828, LOC106300999, LOC106300254, LOC106336320, LOC106320410, LOC106320546, LOC106343931, LOC106323237, LOC106320005, LOC106328995, LOC106327469, LOC106295843, LOC106301117, LOC106335216, LOC106296361,
LOC106322197, LOC106326626, LOC106342981, LOC106331520, LOC106305537, LOC106333703, LOC106312990, LOC106323789, LOC106318194, LOC106307424, LOC106314499, LOC106330618, nad1, LOC106320870, LOC106304887, LOC106315940, LOC106312630, LOC106330162, LOC106307853, LOC106337944, LOC106344689, LOC106327314, LOC106328445, LOC106295688, LOC106325680,
LOC106341928, LOC106309244, LOC106330950, LOC106342354, LOC106305576, LOC106333167, LOC106337297, LOC106320098, LOC106333189, LOC106309449, LOC106301793, LOC106308007, LOC106292800, LOC106294759, LOC106293003, LOC106317323, LOC106318912, LOC106329243, orf100b, LOC106323749, LOC106317175, LOC106329199, LOC106303945, LOC106297529, LOC106311835,
LOC106292279, LOC106334588, LOC106323634, LOC106307175, LOC106318006, LOC106297425, LOC106302666, LOC106344019, LOC106313110, LOC106298087, LOC106326764, LOC106310327, LOC106309957, LOC106309377, LOC106337010, LOC106311932, LOC106300831, LOC106323682, LOC106300393, LOC106330141, LOC106331452, LOC106312221, LOC106330568, LOC106334059, LOC106299599,
LOC106329844, LOC106331435, LOC106293875, LOC106292674, LOC106336932, LOC106313797, LOC106316081, LOC106312435, LOC106337811, LOC106300394, LOC106341112, LOC106344657, LOC106302337, LOC106320047, LOC106296801, LOC106301457, LOC106342365, LOC106294644, LOC106301140, LOC106321158, LOC106307822, LOC106296532, LOC106292231, LOC106338361, LOC106322984,
LOC106310722, LOC106341864, LOC106303486, LOC106298214, LOC106317791, LOC106320802, LOC106344495, LOC106342849, LOC106311264, LOC106292460, LOC106303800, LOC106317411, LOC106343582, LOC106320360, LOC106324129, LOC106311937, LOC106327577, LOC106306372, LOC106316100, LOC106305739, LOC106337032, LOC106337371, LOC106315339, LOC106341094, LOC106324135,
LOC106302492, LOC106302175, LOC106332272, LOC106296253, LOC106342034, LOC106334051, LOC106293280, LOC106307610, LOC106318512, TRNAI-AAU, LOC106331631, LOC106318211, LOC106309361, LOC106306695, LOC106302835, LOC106332061, LOC106316382, LOC106337391, LOC106331534, LOC106319059, LOC106307927, LOC106322940, LOC106315672, LOC106296391, LOC106321138,
LOC106310619, LOC106314291, LOC106329630, LOC106324164, TRNAA-AGC, LOC106329801, LOC106319183, LOC106332380, LOC106294157, LOC106343733, LOC106334533, LOC106343883, LOC106299916, LOC106293164, LOC106319519, LOC106323543, LOC106333965, LOC106315483, LOC106293123, LOC106329060, LOC106318425, LOC106332289, LOC106311764, LOC106316559, LOC106337346,
LOC106305315, orf146, LOC106322764, LOC106300773, LOC106292410, LOC106319326, LOC106325578, LOC106313315, LOC106313469, LOC106309937, LOC106318476, LOC106330148, LOC106296413, LOC106301063, LOC106306357, LOC106328202, LOC106315000, LOC106324119, LOC106322717, LOC106334563, LOC106293082, LOC106342773, LOC106299482, LOC106292764, LOC106304472,
LOC106320179, LOC106305747, LOC106318922, LOC106294957, LOC106329811, LOC106323093, LOC106329495, LOC106321058, LOC106292898, LOC106315551, LOC106302906, LOC106316876, LOC106320705, LOC106340752, LOC106313534, LOC106295900, LOC106315980, TRNAK-UUU, LOC106338694, LOC106299909, LOC106326326, LOC106312968, LOC106316757, LOC106308806, LOC106340033,
LOC106305310, LOC106317872, LOC106338995, LOC106307094, LOC106309664, LOC106343801, LOC106302753, LOC106310090, LOC106318672, LOC106300541, LOC106309631, LOC106318296, LOC106326974, LOC106336134, LOC106317595, LOC106301792, LOC106333858, LOC106340103, LOC106304408, LOC106303587, LOC106301889, LOC106318556, LOC106307749, LOC106296473, LOC106324926,
LOC106314978, LOC106340111, LOC106334703, LOC106344097, LOC106296132, LOC106321669, LOC106314703, LOC106315081, LOC106318618, LOC106324400, LOC106315808, LOC106326736, LOC106308788, LOC106301192, LOC106325539, LOC106329805, LOC106307848, LOC106324594, LOC106314270, LOC106314377, LOC106307491, LOC106332282, LOC106326676, LOC106292783, TRNAW-CCA,
LOC106333805, LOC106294787, LOC106344357, LOC106298545, LOC106333570, LOC106295450, LOC106308620, LOC106293400, LOC106331510, LOC106315128, LOC106335932, LOC106299759, LOC106320123, LOC106328580, LOC106299141, LOC106339353, TRNAD-GUC, LOC106333528, LOC106297091, LOC106300914, LOC106301797, LOC106342134, LOC106306466, LOC106308326, LOC106337125,
LOC106314785, LOC106304466, LOC106344378, LOC106317881, LOC106309924, LOC106329810, LOC106302574, LOC106338824, LOC106336965, LOC106344916, LOC106331923, LOC106303509, LOC106314668, LOC106308981, LOC106302443, LOC106299696, LOC106341025, LOC106343694, LOC106312642, LOC106309286, LOC106319927, rrn18, LOC106325684, LOC106338410, LOC106318182,
LOC106318622, LOC106318636, LOC106298356, LOC106320490, LOC106305364, LOC106310545, LOC106317054, LOC106303147, LOC106330630, LOC106293469, LOC106301912, LOC106334392, LOC106328158, LOC106292443, LOC106297258, LOC106315861, LOC106339190, LOC106343213, LOC106328272, LOC106339988, LOC106320830, LOC106331750, LOC106293167, LOC106321214, LOC106339320,
LOC106342731, LOC106316299, LOC106338915, LOC106328145, LOC106325880, LOC106295360, TRNAS-GCU, LOC106331598, LOC106340540, LOC106323296, LOC106305377, LOC106320010, LOC106308446, LOC106301354, LOC106331787, LOC106308448, LOC106300486, LOC106315442, LOC106335636, LOC106324163, LOC106333821, LOC106303641, LOC106297816, LOC106308414
